Carbohydrate-active enzymes of one genome, by CAZy family (locus or protein name [GenBank protein]).
Glycoside Hydrolases (GH) in 59 proteins; GlycosylTransferases (GT) in 18 proteins; Carbohydrate Esterases (CE) in 2 proteins; Carbohydrate-Binding Modules (CBM) in 20 proteins

GH2
  BBMN23_1688 (fragment) [AJE06660.1]
  BBMN23_1756 [AJE06728.1]
GH3
  BBMN23_0470 [AJE05442.1]
  BBMN23_1375 [AJE06347.1]
  BBMN23_1802 [AJE06774.1]
  BBMN23_0703 [AJE05675.1]
  BBMN23_1366 [AJE06338.1]
  BBMN23_1779 [AJE06751.1]
GH5
  BBMN23_1378 [AJE06350.1]
  BBMN23_1380 [AJE06352.1]
GH8
  BBMN23_0330 [AJE05302.1]
GH13
  BBMN23_0829 [AJE05801.1]
  BBMN23_1730 [AJE06702.1]
  BBMN23_1781 [AJE06753.1]
  BBMN23_0075 [AJE05047.1]
  BBMN23_0491 [AJE05463.1]
  BBMN23_1594 [AJE06566.1]
  BBMN23_1728 [AJE06700.1]
  BBMN23_1743 [AJE06715.1]
GH13+CBM26+CBM25+CBM25
  BBMN23_1497 [AJE06469.1]
GH13+CBM26+CBM26+CBM25+CBM25
  BBMN23_1487 [AJE06459.1]
GH13+CBM41+CBM41+GH13
  BBMN23_0830 [AJE05802.1]
GH13+CBM74+CBM26+CBM25+CBM25
  BBMN23_1498 [AJE06470.1]
GH25+CBM13+CBM13+CBM13
  BBMN23_1664 [AJE06636.1]
GH25+CBM50
  BBMN23_0801 [AJE05773.1]
GH25+CBM50+CBM50
  BBMN23_1546 [AJE06518.1]
GH30
  BBMN23_1381 [AJE06353.1]
GH31
  BBMN23_1699 [AJE06671.1]
  BBMN23_1780 [AJE06752.1]
GH32
  BBMN23_1317 [AJE06289.1]
  BBMN23_1444 [AJE06416.1]
GH36
  BBMN23_1680 [AJE06652.1]
  BBMN23_1748 [AJE06720.1]
GH38
  BBMN23_1408 [AJE06380.1]
GH42
  BBMN23_0472 (fragment) [AJE05444.1]
  BBMN23_1510 [AJE06482.1]
  BBMN23_1384 [AJE06356.1]
GH43
  BBMN23_0170 [AJE05142.1]
  BBMN23_0177 [AJE05149.1]
  BBMN23_0456 [AJE05428.1]
  BBMN23_1679 [AJE06651.1]
  BBMN23_0172 [AJE05144.1]
GH43+CBM91
  BBMN23_0331 (fragment) [AJE05303.1]
  BBMN23_0461 [AJE05433.1]
  BBMN23_1379 [AJE06351.1]
GH51
  BBMN23_1677 [AJE06649.1]
GH77
  BBMN23_0338 [AJE05310.1]
  BBMN23_1729 [AJE06701.1]
GH94
  BBMN23_0477 [AJE05449.1]
GH120
  BBMN23_0329 [AJE05301.1]
GH121
  BBMN23_0139 [AJE05111.1]
GH127
  BBMN23_0138 [AJE05110.1]
  BBMN23_1681 [AJE06653.1]
GH172
  BBMN23_1762 [AJE06734.1]
GHnc
  BBMN23_1469 (fragment) [AJE06441.1]
GT2
  BBMN23_0435 [AJE05407.1]
  BBMN23_1099 [AJE06071.1]
  BBMN23_1654 [AJE06626.1]
  BBMN23_0119 [AJE05091.1]
  BBMN23_0437 [AJE05409.1]
  BBMN23_1650 [AJE06622.1]
GT4
  BBMN23_0428 [AJE05400.1]
  BBMN23_0877 [AJE05849.1]
  BBMN23_1494 [AJE06466.1]
  BBMN23_0570 [AJE05542.1]
GT28
  BBMN23_1245 [AJE06217.1]
GT35
  BBMN23_0021 [AJE04993.1]
GT51
  BBMN23_0178 [AJE05150.1]
  BBMN23_1455 [AJE06427.1]
GT119
  BBMN23_1246 [AJE06218.1]
  BBMN23_0034 [AJE05006.1]
GT122
  BBMN23_1493 [AJE06465.1]
GTnc
  BBMN23_0723 [AJE05695.1]
CE20
  BBMN23_0462 [AJE05434.1]
CBM48+GH13
  BBMN23_0341 [AJE05313.1]
  BBMN23_0730 [AJE05702.1]
  BBMN23_0746 [AJE05718.1]
  BBMN23_1724 [AJE06696.1]
CBM50
  BBMN23_1259 [AJE06231.1]
CBM114+CE26
  BBMN23_0427 [AJE05399.1]

The entry described above is Bifidobacterium adolescentis BBMN23.